Organism: Xanthomonas theicola. Proteins placed by automatic annotation (unreviewed entries).

Sub-pathway: protoheme from protoporphyrin-IX
Step 1 of 1: protoporphyrin ferrochelatase (EC 4.98.1.1); coproporphyrin ferrochelatase (EC 4.99.1.9). Genes: hemH (XthCFBP4691_14865, A0A2S6ZCK9)
  heme b + 2 H(+) = protoporphyrin IX + Fe(2+) [RHEA:22584]
  Fe-coproporphyrin III + 2 H(+) = coproporphyrin III + Fe(2+) [RHEA:49572]

Not placed at a step:
Other members. Genes: XthCFBP4691_09775 (A0A2S6ZFB5)

Pathway: protoheme biosynthesis (porphyrin-containing compound metabolism) in Xanthomonas theicola.
